L-lysine biosynthesis via DAP pathway in Aerococcus suis

Class: Amino-acid biosynthesis. Proteins placed by automatic annotation (unreviewed entries).

Sub-pathway: LL-2,6-diaminopimelate from (S)-tetrahydrodipicolinate (succinylase route)
Step 3 of 3: succinyl-diaminopimelate desuccinylase (EC 3.5.1.18). Genes: SAMN04487984_1296 (A0A1W1ZF57)
  N-succinyl-(2S,6S)-2,6-diaminopimelate + H2O = (2S,6S)-2,6-diaminopimelate + succinate [RHEA:22608]
